# Protein modification > glycosylation > N-linked glycosylation > complex N-glycan maturation

Organism: Allium sativum
Source: MapMan bin assignment (PLAZA 5.0)

Protein modification > glycosylation > N-linked glycosylation > complex N-glycan maturation > class-I glucosidase I (2):
Asa8G02191, Asa8G03831

Protein modification > glycosylation > N-linked glycosylation > complex N-glycan maturation > alpha-1,4-fucosyltransferase (1):
- Asa6G01038

Protein modification > glycosylation > N-linked glycosylation > complex N-glycan maturation > class-II glucosidase II heterodimer (2):
- Asa5G03243
- Asa5G03330

Protein modification > glycosylation > N-linked glycosylation > complex N-glycan maturation > class-I alpha-mannosidase I (1):
- Asa5G04199

Protein modification > glycosylation > N-linked glycosylation > complex N-glycan maturation > class-II alpha-mannosidase II (2):
Asa5G01915, Asa5G01916

Protein modification > glycosylation > N-linked glycosylation > complex N-glycan maturation > N-acetylglucosamine transferase (GnT-I) (3):
- Asa0G00196
- Asa7G07115
- Asa0G00195

Protein modification > glycosylation > N-linked glycosylation > complex N-glycan maturation > N-acetylglucosaminyltransferase (GnT-II) (1):
Asa1G04544

Protein modification > glycosylation > N-linked glycosylation > complex N-glycan maturation > beta-1,2-xylosyltransferase (2):
Asa3G03950, Asa8G03102

Protein modification > glycosylation > N-linked glycosylation > complex N-glycan maturation > alpha-1,3-fucosyltransferase (2):
- Asa7G03451
- Asa4G02849

Protein modification > glycosylation > N-linked glycosylation > complex N-glycan maturation > beta-1,3-galactosyltransferase (1):
Asa3G01523

Identifier: 18.1.1.6
Parent bin: Protein modification > glycosylation > N-linked glycosylation
Child terms with annotated genes: Protein modification > glycosylation > N-linked glycosylation > complex N-glycan maturation > class-I glucosidase I (2); Protein modification > glycosylation > N-linked glycosylation > complex N-glycan maturation > alpha-1,4-fucosyltransferase (1); Protein modification > glycosylation > N-linked glycosylation > complex N-glycan maturation > class-II glucosidase II heterodimer (2); Protein modification > glycosylation > N-linked glycosylation > complex N-glycan maturation > class-I alpha-mannosidase I (1); Protein modification > glycosylation > N-linked glycosylation > complex N-glycan maturation > class-II alpha-mannosidase II (2); Protein modification > glycosylation > N-linked glycosylation > complex N-glycan maturation > N-acetylglucosamine transferase (GnT-I) (3); Protein modification > glycosylation > N-linked glycosylation > complex N-glycan maturation > N-acetylglucosaminyltransferase (GnT-II) (1); Protein modification > glycosylation > N-linked glycosylation > complex N-glycan maturation > beta-1,2-xylosyltransferase (2); Protein modification > glycosylation > N-linked glycosylation > complex N-glycan maturation > alpha-1,3-fucosyltransferase (2); Protein modification > glycosylation > N-linked glycosylation > complex N-glycan maturation > beta-1,3-galactosyltransferase (1)
